Organism: Meiothermus granaticius NBRC 107808. Proteins placed by automatic annotation (unreviewed entries).

Sub-pathway: L-tryptophan from chorismate
Step 1 of 5: anthranilate synthase (EC 4.1.3.27). Genes: trpE (Mgrana_02820, A0A399F5D6)
  chorismate + L-glutamine = anthranilate + pyruvate + L-glutamate + H(+) [RHEA:21732]
Step 2 of 5: anthranilate phosphoribosyltransferase (EC 2.4.2.18). Genes: trpD (Mgrana_02824, A0A399F3H1)
  N-(5-phospho-beta-D-ribosyl)anthranilate + diphosphate = 5-phospho-alpha-D-ribose 1-diphosphate + anthranilate [RHEA:11768]
Step 3 of 5: phosphoribosylanthranilate isomerase (EC 5.3.1.24). Genes: trpF (Mgrana_02832, A0A399F3D8)
  N-(5-phospho-beta-D-ribosyl)anthranilate = 1-(2-carboxyphenylamino)-1-deoxy-D-ribulose 5-phosphate [RHEA:21540]
Step 4 of 5: indole-3-glycerol-phosphate synthase (EC 4.1.1.48). Genes: trpC (Mgrana_01055, A0A399FBN4)
  1-(2-carboxyphenylamino)-1-deoxy-D-ribulose 5-phosphate + H(+) = (1S,2R)-1-C-(indol-3-yl)glycerol 3-phosphate + CO2 + H2O [RHEA:23476]
Step 5 of 5: tryptophan synthase (EC 4.2.1.20). Genes: trpA (Mgrana_02022, A0A399FAW3), trpB (Mgrana_02021, A0A399FBK2)
  (1S,2R)-1-C-(indol-3-yl)glycerol 3-phosphate + L-serine = D-glyceraldehyde 3-phosphate + L-tryptophan + H2O [RHEA:10532]

Pathway: L-tryptophan biosynthesis (amino-acid biosynthesis) in Meiothermus granaticius NBRC 107808.
